Histidine metabolism - Corynebacterium amycolatum
KEGG pathway camc00340
Organism: Corynebacterium amycolatum (Prokaryotes > Bacteria > Actinomycetota > Corynebacterium)
Derived from the reference map by orthology, which does not show that the pathway is active here.
Class: Metabolism > Amino acid metabolism

## Histidine biosynthesis, PRPP => histidine (module M00026, complete in this genome)
1) 5-Phospho-alpha-D-ribose 1-diphosphate <=> 1-(5-Phospho-D-ribosyl)-ATP. 1-(5-Phospho-D-ribosyl)-ATP + Diphosphate <=> ATP + 5-Phospho-alpha-D-ribose 1-diphosphate (R01071, EC 2.4.2.17). Catalysed by ATP phosphoribosyltransferase: I6I65_02680.
2) 1-(5-Phospho-D-ribosyl)-ATP => Phosphoribosyl-AMP. 1-(5-Phospho-D-ribosyl)-ATP + H2O <=> Phosphoribosyl-AMP + Diphosphate (R04035, EC 3.6.1.31). Catalysed by phosphoribosyl-ATP pyrophosphohydrolase: I6I65_02675.
3) Phosphoribosyl-AMP => 5-(5-Phospho-D-ribosylaminoformimino)-1-(5-phosphoribosyl)-imidazole-4-carboxamide. Phosphoribosyl-AMP + H2O <=> 5-(5-Phospho-D-ribosylaminoformimino)-1-(5-phosphoribosyl)-imidazole-4-carboxamide (R04037, EC 3.5.4.19). Catalysed by phosphoribosyl-AMP cyclohydrolase: hisI (I6I65_03500).
4) 5-(5-Phospho-D-ribosylaminoformimino)-1-(5-phosphoribosyl)-imidazole-4-carboxamide <=> N-(5'-Phospho-D-1'-ribulosylformimino)-5-amino-1-(5''-phospho-D-ribosyl)-4-imidazolecarboxamide (R04640, EC 5.3.1.16). Catalysed by phosphoribosyl isomerase A: priA (I6I65_03515).
5) N-(5'-Phospho-D-1'-ribulosylformimino)-5-amino-1-(5''-phospho-D-ribosyl)-4-imidazolecarboxamide => D-erythro-1-(Imidazol-4-yl)glycerol 3-phosphate. N-(5'-Phospho-D-1'-ribulosylformimino)-5-amino-1-(5''-phospho-D-ribosyl)-4-imidazolecarboxamide + L-Glutamine <=> D-erythro-1-(Imidazol-4-yl)glycerol 3-phosphate + 1-(5'-Phosphoribosyl)-5-amino-4-imidazolecarboxamide + L-Glutamate (R04558, EC 4.3.2.10). Catalysed by imidazole glycerol-phosphate synthase subunit HisF: hisF (I6I65_03505); imidazole glycerol-phosphate synthase subunit HisH: hisH (I6I65_03520).
6) D-erythro-1-(Imidazol-4-yl)glycerol 3-phosphate => 3-(Imidazol-4-yl)-2-oxopropyl phosphate. D-erythro-1-(Imidazol-4-yl)glycerol 3-phosphate <=> 3-(Imidazol-4-yl)-2-oxopropyl phosphate + H2O (R03457, EC 4.2.1.19). Catalysed by imidazoleglycerol-phosphate dehydratase: hisB (I6I65_03545).
7) 3-(Imidazol-4-yl)-2-oxopropyl phosphate <=> L-Histidinol phosphate. L-Histidinol phosphate + 2-Oxoglutarate <=> 3-(Imidazol-4-yl)-2-oxopropyl phosphate + L-Glutamate (R03243, EC 2.6.1.9). Catalysed by histidinol-phosphate aminotransferase: I6I65_03550, I6I65_04200, I6I65_08095.
8) L-Histidinol phosphate => L-Histidinol. L-Histidinol phosphate + H2O <=> L-Histidinol + Orthophosphate (R03013, EC 3.1.3.15). Catalysed by histidinol-phosphatase: hisN (I6I65_05050).
9) L-Histidinol => L-Histidinal. L-Histidinol + NAD+ <=> L-Histidinal + NADH + H+ (R03012, EC 1.1.1.23). Catalysed by histidinol dehydrogenase: hisD (I6I65_03555).
10) L-Histidinal => L-Histidine. L-Histidinal + H2O + NAD+ <=> L-Histidine + NADH + H+ (R01163, EC 1.1.1.23). Catalysed by histidinol dehydrogenase: hisD.

## Modules complete in this genome
  Histidine biosynthesis, PRPP => histidine (M00026)
